Lysine metabolism in Acidovorax konjaci DSM 7481
Subsystem of EMBL GEMs Acidovorax konjaci DSM 7481, a genome-scale metabolic model of Acidovorax konjaci DSM 7481. It holds 11 reactions and 4 genes.
The model file names no subsystems; reactions are grouped by the subsystem or pathway that their identifiers have in BiGG, VMH, KEGG or MetaCyc, so a group may be only a fragment of its pathway.

reaction | equation | compartment | EC | gene rule | PMID
2 aminoadipate transaminase | L-Glutamate + 2 Oxoadipate ⇌ 2-Oxoglutarate + L 2 Aminoadipate | cytosol | 2.6.1.39 | - | -
D Lysine2 oxoglutarate aminotransferase | 2-Oxoglutarate + D-Lysine ⇌ D-Glutamate + 6-Amino-2-oxohexanoate | cytosol | - | - | -
PPD2CSPp spontaneous cyclization reaction | 6-Amino-2-oxohexanoate ⇌ H2O + Delta1-Piperideine-2-carboxylate | cytosol | - | - | -
L PipecolateNADP 2 oxidoreductase | H+ + NADPH + Delta1-Piperideine-2-carboxylate → NADP+ + L-Pipecolate | cytosol | 1.5.1.21 | - | -
L Pipecolateoxygen 1 6 oxidoreductase | O2 + L-Pipecolate → H+ + Hydrogen peroxide + 2,3,4,5-Tetrahydropyridine-2-carboxylate | cytosol | 1.5.3.7 | WP_092956066.1 | -
AAPSAS | H+ + H2O + 2,3,4,5-Tetrahydropyridine-2-carboxylate ⇌ L 2 Aminoadipate 6 semialdehyde | cytosol | 1.2.1.31, 1.4.1.18 | - | -
L-aminoadipate-semialdehyde dehydrogenase (NADH) | H2O + NAD+ + L 2 Aminoadipate 6 semialdehyde → 2 H+ + NADH + L 2 Aminoadipate | cytosol | 1.2.1.31 | - | -
Lysine racemase | L-Lysine ⇌ D-Lysine | cytosol | 5.1.1.9 | - | -
2 Oxoadipatelipoamde 2 oxidoreductase decarboxylating and acceptor succinylating | H+ + 2 Oxoadipate + Lipoamide → CO2 + S-Glutaryldihydrolipoamide | cytosol | 1.2.4.2 | WP_092950645.1 | -
Glutaryl CoAdihydrolipoamide S succinyltransferase | CoA + S-Glutaryldihydrolipoamide → Dihydrolipoamide + Glutaryl-CoA | cytosol | 2.3.1.61 | WP_092950643.1 | -
Glutaryl-CoA dehydrogenase (citosol) | FAD + H+ + Glutaryl-CoA → Crotonoyl-CoA + CO2 + FADH2 | cytosol | 1.3.99.7 | WP_092956730.1 | -

Genes: WP_092950643.1, WP_092956730.1, WP_092956066.1, WP_092950645.1